Organism: Phialocephala subalpina. Proteins placed by automatic annotation (unreviewed entries).

Other members. Genes: PAC_04953 (A0A1L7WQN0)

Pathway: D-xylose degradation (carbohydrate metabolism) in Phialocephala subalpina.
